CDP-diacylglycerol biosynthesis in Aurantimonas aggregata

Class: Phospholipid metabolism. Proteins placed by automatic annotation (unreviewed entries).

Sub-pathway: CDP-diacylglycerol from sn-glycerol 3-phosphate
Step 3 of 3: phosphatidate cytidylyltransferase (EC 2.7.7.41). Genes: GTW51_15610 (A0A6L9MJY3)
  a 1,2-diacyl-sn-glycero-3-phosphate + CTP + H(+) = a CDP-1,2-diacyl-sn-glycerol + diphosphate [RHEA:16229]
